Organism: Paracoccus aminovorans. Proteins placed by automatic annotation (unreviewed entries).

Sub-pathway: 7,8-dihydroneopterin triphosphate from GTP
Step 1 of 1: GTP cyclohydrolase I (EC 3.5.4.16). Genes: folE2 (SAMN04488021_11572, A0A1I3AKE5)
  GTP + H2O = 7,8-dihydroneopterin 3'-triphosphate + formate + H(+) [RHEA:17473]

Pathway: 7,8-dihydroneopterin triphosphate biosynthesis (cofactor biosynthesis) in Paracoccus aminovorans.
